A KEGG organism pathway
Organism: Brevundimonas mediterranea (Prokaryotes > Bacteria > Alphaproteobacteria > Brevundimonas)
Derived from the reference map by orthology, which does not show that the pathway is active here.

[Reactions]
- Glucosylceramide => N-Acylsphingosine. Glucosylceramide + H2O <=> D-Glucose + N-Acylsphingosine (R01498, EC 3.2.1.45). Catalysed by glucosylceramidase: GYM46_12240.
- Lactosylceramide => Glucosylceramide. Lactosylceramide + H2O <=> Glucosylceramide + D-Galactose (R03355, EC 3.2.1.23). Catalysed by beta-galactosidase: GYM46_01980.
- D-Glucosylsphingosine => Sphingosine. D-Glucosylsphingosine + H2O <=> D-Glucose + Sphingosine (R13178, EC 3.2.1.45). Catalysed by glucosylceramidase: GYM46_12240.

This pathway is Sphingolipid metabolism - Brevundimonas mediterranea.
KEGG pathway bmed00600
Class: Metabolism > Lipid metabolism
